# Glycine and Serine Metabolism (SMP0087399, PW088418)

Organism: Drosophila melanogaster
Category: Metabolite Pathway / Metabolic
Propagated by homology from SMP0000004

## Description
This pathway describes the synthesis and breakdown of several small amino acids, including glycine, serine, and cysteine. All of these compounds share common intermediates and almost all can be biosynthesized from one another. Serine and glycine are not essential amino acids and can be synthesized from several routes. On the other hand, cysteine is a conditionally essential amino acid, meaning that it can be endogenously synthesized but insufficient quantities may be produced due to certain diseases or conditions. Serine is central to the synthesis and breakdown of the other two amino acids. Serine can be synthesized via glycerate, which can be converted into glycerate 3-phosphate (via glycerate kinase), which in turn is converted into phosphohydroxypyruvate by phosphoglycerate dehydrogenase and then phosphoserine (via phosphoserine transaminase) and finally to serine (via phosphoserine phosphatase). The serine synthesized via this route can be used to create cysteine and glycine through the homocysteine cycle. In the homocysteine cycle, cystathionine beta-synthase catalyzes the condensation of homocysteine and serine to give cystathionine. Cystathionine beta-lyase then converts this double amino acid to cysteine, ammonia, and alpha-ketoglutarate. Glycine is biosynthesized in the body from the amino acid serine. In most organisms, the enzyme serine hydroxymethyltransferase (SHMT) catalyzes this transformation using tetrahydrofolate (THF), leading to methylene THF and glycine. Glycine can be degraded via three pathways. The predominant pathway in animals involves the glycine cleavage system, also known as the glycine decarboxylase complex or GDC. This system is usually triggered in response to high concentrations of glycine. The system is sometimes referred to as glycine synthase when it runs in the reverse direction to produce glycine. The glycine cleavage system consists of four weakly interacting proteins: T, P, L and H-proteins. The glycine cleavage system leads to the degradation of glycine into ammonia and CO2. In the second pathway, glycine is degraded in two steps. The first step in this degradation pathway is the reverse of glycine biosynthesis from serine with serine hydroxymethyltransferase (SHMT). The serine generated via glycine is then converted into pyruvate by the enzyme known as serine dehydratase. In the third route to glycine degradation, glycine is converted into glyoxylate by D-amino acid oxidase. Glyoxylate is then oxidized by hepatic lactate dehydrogenase into oxalate in an NAD+-dependent reaction.

## Reactions and transport
1. Betaine + Homocysteine => Dimethylglycine + L-Methionine; catalyst: Betaine--homocysteine S-methyltransferase 1; EC 2.1.1.5; in Cytosol
2. Water + Dimethylglycine => Sarcosine + Formaldehyde; catalyst: Sarcosine dehydrogenase (Sardh); EC 1.5.8.4; in Mitochondrion
3. S-Adenosylhomocysteine + Sarcosine <=> Glycine + S-Adenosylmethionine; catalyst: Glycine N-methyltransferase (Gnmt); EC 2.1.1.20; in Cytosol
4. Glycine + L-Arginine <=> Orotidylic acid + Guanidoacetic acid; catalyst: Glycine amidinotransferase, mitochondrial; EC 2.1.4.1; in Mitochondrion
5. S-Adenosylhomocysteine + Guanidoacetic acid => Creatine + S-Adenosylmethionine; EC 2.1.1.2; in Cytosol
6. Succinyl-CoA + Glycine => Coenzyme A + 5-Aminolevulinic acid; catalyst: 5-aminolevulinate synthase (Alas); EC 2.3.1.37; in Mitochondrion
7. Glycine + Glycyl-tRNA + Adenosine triphosphate => Adenosine monophosphate + Glycyl-tRNA(Gly) + Pyrophosphate; catalyst: FI18749p1 (GlyRS); EC 6.1.1.14; in Cytoplasm
8. Acetyl-CoA + Glycine => Coenzyme A + L-2-Amino-3-oxobutanoic acid; catalyst: FI03238p (Gcat); EC 2.3.1.29; in Mitochondrial Matrix
9. L-2-Amino-3-oxobutanoic acid => Carbon dioxide + Aminoacetone; in Mitochondrial Inner Membrane
10. Oxygen + Water + Aminoacetone => Ammonia + Hydrogen peroxide + Pyruvaldehyde; EC 1.4.3.4; in Mitochondrial Outer Membrane
11. NAD + Pyruvaldehyde => Water + Pyruvic acid + NADH; catalyst: Aldehyde dehydrogenase, mitochondrial (Aldh); EC 1.2.1.3; in Mitochondrial Matrix
12. Glycine + Pyruvic acid <=> L-Alanine + Glyoxylic acid; catalyst: Serine--pyruvate aminotransferase (Agxt); in Mitochondrion
13. Water + Sarcosine => Glycine + Formaldehyde; catalyst: FI21471p1 (CG6385-RA); EC 1.5.8.3; in Mitochondrial Matrix
14. Adenosine triphosphate + Glyceric acid <=> Adenosine diphosphate + 3-Phosphoglyceric acid; catalyst: Glycerate kinase (CG9886); EC 2.7.1.31; in Cytosol
15. NAD + 3-Phosphoglyceric acid <=> NADH + Phosphohydroxypyruvic acid; catalyst: C-terminal-binding protein (CtBP); EC 1.1.1.95; in Cytosol
16. Phosphohydroxypyruvic acid + L-Glutamic acid <=> Oxoglutaric acid + Phosphoserine; catalyst: Probable phosphoserine aminotransferase (CG11899); EC 2.6.1.52; in Cytosol
17. Phosphoserine + Water => Phosphate + L-Serine; catalyst: Phosphoserine phosphatase (aay); EC 3.1.3.3; in Cytosol
18. L-Serine + Pyruvic acid <=> Hydroxypyruvic acid + L-Alanine; catalyst: Serine--pyruvate aminotransferase (Agxt); in Mitochondrion
19. L-Serine <=> Ammonia + Pyruvic acid; catalyst: L-serine dehydratase/L-threonine deaminase (Srr); in Cytosol
20. L-Serine => D-Serine; catalyst: CG8129, isoform B (Srr); in Cytosol
21. L-Serine + Homocysteine => Water + L-Cystathionine; catalyst: Cystathionine beta-synthase (Cbs); EC 4.2.1.22; in Cytosol
22. L-Cystathionine + Water => L-Cysteine + Ammonia + 2-Ketobutyric acid; catalyst: Cystathionine gamma-lyase (Cth); EC 4.4.1.1; in Cytosol
23. Adenosine triphosphate + L-Serine + L-Seryl-tRNA => Adenosine monophosphate + L-Seryl-tRNA(Ser) + Pyrophosphate; catalyst: LP20978p (SerRS); EC 6.1.1.11; in Cytoplasm
24. Tetrahydrofolic acid + L-Serine <=> Glycine + 5,10-Methylene-THF + Water; catalyst: Serine hydroxymethyltransferase, cytosolic (Shmt); EC 2.1.2.1; in Cytosol
25. 5,10-Methylene-THF + Glycine + Water <=> L-Serine + Tetrahydrofolic acid; catalyst: Serine hydroxymethyltransferase (Shmt); EC 2.1.2.1; in Mitochondrial Matrix
26. 8-[(Aminomethyl)sulfanyl]-6-sulfanyloctanoic acid + Tetrahydrofolic acid => Ammonia + Dihydrolipoate + 5,10-Methylene-THF; catalyst: Aminomethyltransferase (CG6415); EC 2.1.2.10; in Mitochondrion
27. NAD + Dihydrolipoate => (R)-lipoic acid + NADH; catalyst: Dihydrolipoyl dehydrogenase (CG7430); EC 1.8.1.4; in Mitochondrion
28. (R)-lipoic acid + Glycine => Carbon dioxide + 8-[(Aminomethyl)sulfanyl]-6-sulfanyloctanoic acid; catalyst: Glycine dehydrogenase [decarboxylating], mitochondrial (CG3999); EC 1.4.4.2; in Mitochondrion

## Linked pathways
Gluconeogenesis (SMP0000128) via 3-Phosphoglyceric acid; Sphingolipid Metabolism (SMP0000034) via L-Serine; Glycolysis (SMP0000040) via 3-Phosphoglyceric acid; Pyruvate Metabolism (SMP0000060) via Pyruvic acid; Cysteine Metabolism (SMP0000013) via L-Cysteine

## Proteins
Serine--pyruvate aminotransferase (Agxt, Q9W3Z3); Phosphoserine phosphatase (aay, Q9U4B0); LP20978p (SerRS, Q9VQL1); FI18749p1 (GlyRS, Q9VUK8); Glycine N-methyltransferase (Gnmt, Q9VG42); C-terminal-binding protein (CtBP, Q9VG02); Probable phosphoserine aminotransferase (CG11899, Q3YMT6); Aldehyde dehydrogenase (Aldh, A9J7N9); Dihydrolipoyl dehydrogenase (CG7430, Q9VVL7); Eip55E, isoform A (Cth, Q7JXZ2); Sarcosine dehydrogenase (Sardh, A1ZAZ2); FI21471p1 (CG6385-RA, T2FFP0); FI03238p (Gcat, Q9VTN9); Cystathionine beta-synthase (Cbs, Q9VRD9); CG8129, isoform B (Srr, Q9VHE9); Glycine cleavage system P protein (CG3999, Q9VH09); Aminomethyltransferase (CG6415, Q9VKR4); Serine hydroxymethyltransferase (Shmt, Q9W457); Glycerate kinase (CG9886, Q9VQC4); 5-aminolevulinate synthase (Alas, O18680)

## Metabolites
(R)-lipoic acid; 2-Ketobutyric acid; 3-Phosphoglyceric acid; 5,10-Methylene-THF; 5-Aminolevulinic acid; 8-[(Aminomethyl)sulfanyl]-6-sulfanyloctanoic acid; Acetyl-CoA; Adenosine diphosphate; Adenosine monophosphate; Adenosine triphosphate; Aminoacetone; Ammonia; Carbon dioxide; Coenzyme A; Creatine; D-Serine; Dihydrolipoate; Dimethylglycine; Formaldehyde; Glyceric acid; Glycine; Glyoxylic acid; Guanidoacetic acid; Homocysteine; Hydrogen peroxide; Hydroxypyruvic acid; L-2-Amino-3-oxobutanoic acid; L-Alanine; L-Arginine; L-Cystathionine; L-Cysteine; L-Glutamic acid; L-Methionine; L-Serine; NAD; NADH; Orotidylic acid; Oxoglutaric acid; Oxygen; Phosphate; Phosphohydroxypyruvic acid; Phosphoserine; Pyrophosphate; Pyruvaldehyde; Pyruvic acid; S-Adenosylhomocysteine; S-Adenosylmethionine; Sarcosine; Succinyl-CoA; Tetrahydrofolic acid; Water; Betaine

## References
PMID 18070084, PMID 10731132, PMID 12537568, PMID 12537572